UMP biosynthesis via salvage pathway in Streptomyces melanosporofaciens

Class: Pyrimidine metabolism. Proteins placed by automatic annotation (unreviewed entries).

Sub-pathway: UMP from uracil
Step 1 of 1: uracil phosphoribosyltransferase (EC 2.4.2.9). Genes: upp (SAMN04490356_3251, A0A1H4QIV9)
  UMP + diphosphate = 5-phospho-alpha-D-ribose 1-diphosphate + uracil [RHEA:13017]
